Adherens junction - Castor canadensis (American beaver)
KEGG pathway ccan04520
Organism: Castor canadensis (American beaver) (Eukaryotes > Animals > Mammals > Rodents)
Derived from the reference map by orthology, which does not show that the pathway is active here.
Class: Cellular Processes > Cellular community - eukaryotes

Cell-cell adherens junctions (AJs), the most common type of intercellular adhesions, are important for maintaining tissue architecture and cell polarity and can limit cell movement and proliferation. At AJs, E-cadherin serves as an essential cell adhesion molecules (CAMs). The cytoplasmic tail binds beta-catenin, which in turn binds alpha-catenin. Alpha-catenin is associated with F-actin bundles directly and indirectly. The integrity of the cadherin-catenin complex is negatively regulated by phosphorylation of beta-catenin by receptor tyrosine kinases (RTKs) and cytoplasmic tyrosine kinases (Fer, Fyn, Yes, and Src), which leads to dissociation of the cadherin-catenin complex. Integrity of this complex is positively regulated by beta -catenin phosphorylation by casein kinase II, and dephosphorylation by protein tyrosine phosphatases. Changes in the phosphorylation state of beta-catenin affect cell-cell adhesion, cell migration and the level of signaling beta-catenin. Wnt signaling acts as a positive regulator of beta-catenin by inhibiting beta-catenin degradation, which stabilizes beta-catenin, and causes its accumulation. Cadherin may acts as a negative regulator of signaling beta-catenin as it binds beta-catenin at the cell surface and thereby sequesters it from the nucleus. Nectins also function as CAMs at AJs, but are more highly concentrated at AJs than E-cadherin. Nectins transduce signals through Cdc42 and Rac, which reorganize the actin cytoskeleton, regulate the formation of AJs, and strengthen cell-cell adhesion.

[Interactions and regulation (reference wiring, genes placed by orthology)]
- Nectin1 group (Nectin1, Nectin2, Nectin3, Nectin4) binds Nectin1 group.
- Nectin1 group activates Pard3/109684714 [PARD3].
- Nectin1 group acts indirectly on Src.
- Src activates Farp2 by phosphorylation.
- Src acts indirectly on Rac1/Rac2/Rac3.
- Farp2 activates Cdc42.
- Cdc42 activates Wasl, Was and Iqgap1.
- Cdc42 acts indirectly on Rac1/Rac2/Rac3.
- Wasl activates Actb.
- Actb binds Actn1/Actn4, Vcl/109684510 [VCL], Tjp1 and Ctnna2/Ctnna1.
- Actn1/Actn4 binds Lmo7 and Ssx2ip.
- Ctnna2/Ctnna1 binds Actn1/Actn4, Vcl/109684510 [VCL] and Ctnnb1.
- Vcl/109684510 [VCL] binds Sorbs1.
- Was activates Actb.
- Iqgap1 activates Actb.
- Rac1/Rac2/Rac3 activates Iqgap1 and the complex of Wasf2/Wasf1/Wasf3 + Baiap2.
- The complex of Wasf2/Wasf1/Wasf3 + Baiap2 activates Actb.
- Ctnnd1 activates Rac1 group (Rac1, Cdc42, Rac2, Rac3).
- Rac1 group inhibits Iqgap1.
- Acp1 activates Ctnnb1 by dephosphorylation.
- Ptprm activates Ctnnb1 and Ctnnd1 by dephosphorylation.
- Cdh1 binds Cdh1 and Ctnnb1.
- Csnk2a2/Csnk2a1/Csnk2b activates Ctnnb1 by phosphorylation.
- Rhoa/109690388 [RHOA] activates Actb.
- Ptprb/109683571 [PTPRB] activates Ctnnb1 by dephosphorylation.
- Ptprf activates Ctnnb1 by dephosphorylation.
- Ptpn1 activates Ctnnb1 by dephosphorylation.
- Ptpn6 activates Ctnnd1 by dephosphorylation.
- Ptprj activates Ctnnd1 by dephosphorylation.
- Ctnnd1 inhibits Rhoa/109690388 [RHOA].
- Tcf7 group (Tcf7, Tcf7l1, Tcf7l2, Lef1) binds Ctnnb1.
- Igf1r inhibits Ctnnb1 by phosphorylation.
- Ctnnb1 activates Ctnnb1.
- Cdh1 dissociates from Cdh1 and Ctnnb1.
- Iqgap1 inhibits Ctnnb1.
- Src inhibits Ctnnb1 by phosphorylation.
- Yes1 inhibits Ctnnd1 by phosphorylation.
- Yes1 activates Fyn by phosphorylation.
- Fyn inhibits Ctnnb1 and Ctnnd1 by phosphorylation.
- Ctnna2/Ctnna1 dissociates from Ctnnb1 and Actb.
- Ctnna2/Ctnna1 binds Tjp1.
- Cdh5 binds Cdh5.
- Cdh5 binds Ctnnb1.
- Ctnnb1 binds Ccm2.
- Ccm2 binds Pdcd10 and Smurf1/Smurf2.
- Smurf1/Smurf2 inhibits Rhoa/109690388 [RHOA] by ubiquitination.
- Rhoa/109690388 [RHOA] activates Rock1/Rock2.
- Rock1/Rock2 activates Myl2 group (Myl2, Myl5, Myl7, Myl9, Myl10, Myl11, 109674943 [MYL12], 109676493 [MYL12], 109679330 [MYL12], 109686409 [MYL12], 109686410 [MYL12], 109690402 [MYL12]) by phosphorylation.
- Met inhibits Ctnnd1 and Ctnnb1 by phosphorylation.
- Egfr/Erbb2 inhibits Ctnnd1 and Ctnnb1 by phosphorylation.
- Egfr/Erbb2 acts indirectly on Mapk3/Mapk1.
- Mapk3/Mapk1 acts indirectly on Snai2.
- Fgfr1 acts indirectly on Snai1.
- Tgfbr2/Tgfbr1 acts indirectly on Snai1 and the complex of Smad4 + Smad3.
- Heg1 binds Krit1.
- Krit1 binds Ccm2 and Rap1a/Rap1b.
- Rap1a/Rap1b binds the complex of Rasip1 + Radil.
- Arhgap29 binds Rasip1.
- Arhgap29 inhibits Rhoa/109690388 [RHOA].
- Rasip1 binds the complex of Rasip1 + Radil.
- Map3k7 activates Nlk by phosphorylation.

[Genes]
- 109674943: myosin regulatory light chain 12 [K12757]
- Ptprj (109675168): receptor-type tyrosine-protein phosphatase eta isoform X1 [K05698; EC 3.1.3.48]
- Was (109675666): wiskott-Aldrich syndrome protein [K05747]
- 109676493: myosin regulatory light chain 12 [K12757]
- Nectin1 (109676722): nectin-1 [K06081]
- Snai2 (109677704): zinc finger protein SNAI2 [K05706]
- Ctnna2 (109678026): catenin alpha [K05691]
- Wasf3 (109678987): LOW QUALITY PROTEIN: wiskott-Aldrich syndrome protein family member 3 [K06083]
- 109679330: myosin regulatory light chain 12 [K12757]
- Heg1 (109679588): protein HEG homolog 1 [K24472]
- Lmo7 (109680088): F-box protein 20 [K06084]
- Ctnna1 (109681367): catenin alpha-1 isoform X1 [K05691]
- Tgfbr2 (109681522): TGF-beta receptor type-2 [K04388; EC 2.7.11.30]
- Ptprf (109681560): receptor-type tyrosine-protein phosphatase F isoform X1 [K05695; EC 3.1.3.48]
- Myl10 (109681576): myosin regulatory light chain 10 [K12756]
- Crebbp (109681682): CREB-binding protein isoform X1 [K04498; EC 2.3.1.48]
- Farp2 (109682473): FERM, RhoGEF and pleckstrin domain-containing protein 2 isoform X1 [K06082]
- Rasip1 (109682700): ras-interacting protein 1 isoform X1 [K26417]
- Ptpn6 (109682813): tyrosine-protein phosphatase non-receptor type 6 isoform X1 [K05697; EC 3.1.3.48]
- Myl11 (109683076): myosin regulatory light chain 2, skeletal muscle isoform [K12758]
- Mapk3 (109683259): mitogen-activated protein kinase 3 [K04371; EC 2.7.11.24]
- 109683571: receptor-type tyrosine-protein phosphatase beta-like [K05694; EC 3.1.3.48]
- Ptprb (109683573): receptor-type tyrosine-protein phosphatase beta isoform X1 [K05694; EC 3.1.3.48]
- Mapk1 (109684381): mitogen-activated protein kinase 1 isoform X1 [K04371; EC 2.7.11.24]
- Vcl (109684404): vinculin [K05700]
- Smurf1 (109684429): E3 ubiquitin-protein ligase SMURF1 isoform X1 [K04678; EC 2.3.2.26]
- 109684510: vinculin [K05700]
- Krit1 (109684684): krev interaction trapped protein 1 [K17705]
- Pard3 (109684712): partitioning defective protein 3 [K04237]
- 109684714: partitioning defective protein 3 [K04237]
- Rock2 (109684863): rho-associated protein kinase 2 isoform X1 [K17388; EC 2.7.11.39]
- Wasf1 (109685392): wiskott-Aldrich syndrome protein family member 1 [K05753]
- Myl2 (109685543): myosin regulatory light chain 2 [K10351]
- Ctnnd1 (109685563): catenin delta-1 [K05690]
- Myl7 (109685902): myosin regulatory light chain 2, atrial isoform isoform X1 [K12754]
- Actn1 (109685993): LOW QUALITY PROTEIN: alpha-actinin-1-like [K05699]
- Tcf7l1 (109686184): transcription factor 7-like 1 isoform X1 [K04490]
- 109686409: myosin regulatory light chain 12 [K12757]
- 109686410: myosin regulatory light chain 12 [K12757]
- Arhgap29 (109686571): rho GTPase-activating protein 29 isoform X1 [K20644]
- Ccm2 (109686600): cerebral cavernous malformations 2 [K26416]
- Csnk2a2 (109687013): casein kinase II subunit alpha' [K03097; EC 2.7.11.1]
- Csnk2a1 (109687015): casein kinase II subunit alpha [K03097; EC 2.7.11.1]
- Smad4 (109687032): mothers against decapentaplegic homolog 4 isoform X1 [K04501]
- Igf1r (109687530): insulin-like growth factor 1 receptor [K05087; EC 2.7.10.1]
- Tcf7l2 (109688561): transcription factor 7-like 2 isoform X1 [K04491]
- Lef1 (109688935): lymphoid enhancer-binding factor 1 [K04492]
- Fgfr1 (109688936): fibroblast growth factor receptor 1 isoform X1 [K04362; EC 2.7.10.1]
- Ptprm (109689153): receptor-type tyrosine-protein phosphatase mu [K05693; EC 3.1.3.48]
- Wasl (109689438): neural Wiskott-Aldrich syndrome protein [K23612]
- Wasl (109689439): neural Wiskott-Aldrich syndrome protein-like [K23612]
- Tcf7 (109689465): transcription factor 7 isoform X1 [K02620]
- Ctnnb1 (109689873): catenin beta-1 [K02105]
- Met (109689877): hepatocyte growth factor receptor isoform X1 [K05099; EC 2.7.10.1]
- Baiap2 (109689971): brain-specific angiogenesis inhibitor 1-associated protein 2 [K05627]
- Rock1 (109689990): rho-associated protein kinase 1 isoform X1 [K04514; EC 2.7.11.39]
- 109690388: transforming protein RhoA-like isoform X1 [K04513]
- 109690402: myosin regulatory light chain 12 [K12757]
- Ep300 (109690951): histone acetyltransferase p300 [K04498; EC 2.3.1.48]
- Tgfbr1 (109691424): TGF-beta receptor type-1 [K04674; EC 2.7.11.30]
- Nectin2 (109692402): nectin-2 isoform X1 [K06531]
- Rac1 (109692922): ras-related C3 botulinum toxin substrate 1 [K04392]
- Nectin4 (109693183): nectin-4 isoform X1 [K06593]
- Cdh5 (109693309): cadherin-5 [K06533]
- Sorbs1 (109693652): sorbin and SH3 domain-containing protein 1 isoform X1 [K06086]
- Egfr (109693753): epidermal growth factor receptor isoform X1 [K04361; EC 2.7.10.1]
- Cdh1 (109693763): cadherin-1 isoform X1 [K05689]
- Myl5 (109693856): myosin light chain 5 [K12753]
- Erbb2 (109693877): receptor tyrosine-protein kinase erbB-2 [K05083; EC 2.7.10.1]
- Insr (109694006): LOW QUALITY PROTEIN: insulin receptor [K04527; EC 2.7.10.1]
- Csnk2b (109694572): casein kinase II subunit beta [K03115]
- Acp1 (109694587): low molecular weight phosphotyrosine protein phosphatase isoform X1 [K14394; EC 3.1.3.2, 3.1.3.48]
- Radil (109694862): ras-associating and dilute domain-containing protein [K26418]
- Cdc42 (109694921): cell division control protein 42 homolog [K04393]
- Rap1a (109695156): ras-related protein Rap-1A [K04353]
- Fyn (109695356): tyrosine-protein kinase Fyn isoform X1 [K05703; EC 2.7.10.2]
- Smurf2 (109695587): E3 ubiquitin-protein ligase SMURF2 [K04678; EC 2.3.2.26]
- Tjp1 (109695793): tight junction protein ZO-1 isoform X1 [K05701]
- Actn4 (109695844): alpha-actinin-4 isoform X1 [K05699]
- Wasf2 (109696055): wiskott-Aldrich syndrome protein family member 2 isoform X1 [K05748]
- Ptpn1 (109696597): tyrosine-protein phosphatase non-receptor type 1 isoform X1 [K05696; EC 3.1.3.48]
- Iqgap1 (109696764): LOW QUALITY PROTEIN: ras GTPase-activating-like protein IQGAP1 [K16848]
- Rhoa (109697844): transforming protein RhoA [K04513]
- Snai1 (109698158): zinc finger protein SNAI1 [K05707]
- Rac2 (109698248): ras-related C3 botulinum toxin substrate 2 isoform X1 [K07860]
- Nlk (109698362): serine/threonine-protein kinase NLK [K04468; EC 2.7.11.24]
- Map3k7 (109698497): mitogen-activated protein kinase kinase kinase 7 isoform X1 [K04427; EC 2.7.11.25]
- Pdcd10 (109699155): programmed cell death protein 10 [K18269]
- Rap1b (109699305): Ras-related protein Rap-1B [K07836]
- Ssx2ip (109699396): afadin- and alpha-actinin-binding protein isoform X1 [K06085]
- Myl9 (109700175): myosin regulatory light chain 9 [K12755]
- Nectin3 (109700667): nectin-3 isoform X1 [K06592]
- Actb (109700700): actin, cytoplasmic 1 isoform X1 [K05692]
- Yes1 (109700853): tyrosine-protein kinase Yes [K05705; EC 2.7.10.2]
- Smad3 (109701514): mothers against decapentaplegic homolog 3 isoform X1 [K23605]
- Src (109702281): proto-oncogene tyrosine-protein kinase Src [K05704; EC 2.7.10.2]
- Rac3 (109702872): ras-related C3 botulinum toxin substrate 3 isoform X1 [K07861]

[Related pathways]
- MAPK signaling pathway; Cytokine-cytokine receptor interaction; Wnt signaling pathway; TGF-beta signaling pathway; Tight junction; Regulation of actin cytoskeleton
